Cobalamine/B12 biosynthesis in Sandaracinobacteroides saxicola M6

Genome GCF_014117445.1 (Alphaproteobacteria); 5 of 24 orthologous groups present.

- CysG, Uroporphyrinogen-III C-methyltransferase (COG0007; EC 2.1.1.107): H3309_RS16190 (WP_182296069.1, 260 aa)
- CobN, Cobalamin biosynthesis protein CobN, Mg-chelatase (COG1429; EC 6.6.1.2): H3309_RS10325 (WP_207791492.1, 1193 aa)
- CobT2, Cobalamin biosynthesis cobaltochelatase CobT subunit (COG4547; EC 6.6.1.2): H3309_RS03555 (WP_182297406.1, 615 aa)
- PduO, Cob(II)alamin adenosyltransferase (COG2096; EC 2.5.1.17): H3309_RS14755 (WP_182298819.1, 192 aa)
- CobY, GTP:adenosylcobinamide-phosphate guanylyltransferase (COG2266; EC 2.7.7.62): H3309_RS01090 (WP_182296721.1, 251 aa)
Not found in this genome: CobF (COG2243), CobJ (COG1010), CobM (COG2875), CobK (COG2099), CobL (COG2241), CobL (COG2242), CobH (COG2082), CobB (COG1797), BtuR (COG2109), CobQ (COG1492), CbiB (COG1270), CobU (COG2087), CobS (COG0368), CbiK (COG4822), SirB (COG2138), CbiG (COG2073), CbiD (COG1903), CobT (COG2038), CbiZ (COG1865)
